Pathway: Streptomycin biosynthesis - Rossellomorea vietnamensis
KEGG pathway bvq00521
Organism: Rossellomorea vietnamensis (Prokaryotes > Bacteria > Bacilli > Rossellomorea)
Derived from the reference map by orthology, which does not show that the pathway is active here.
Class: Metabolism > Biosynthesis of other secondary metabolites

[Reactions]
* dTDP-4-dehydro-beta-L-rhamnose => dTDP-L-rhamnose. dTDP-L-rhamnose + NADP+ <=> dTDP-4-dehydro-beta-L-rhamnose + NADPH + H+ (R02777, EC 1.1.1.133). Catalysed by dTDP-4-dehydrorhamnose reductase: FHE72_10280.
* D-Glucose 1-phosphate <=> D-Glucose 6-phosphate (R08639, EC 5.4.2.2). Catalysed by phosphoglucomutase: FHE72_07185.
* D-Glucose 6-phosphate <=> 1D-myo-Inositol 3-phosphate (R07324, EC 5.5.1.4). Catalysed by myo-inositol-1-phosphate synthase: FHE72_01150.
* 1D-myo-Inositol 3-phosphate => myo-Inositol. 1D-myo-Inositol 3-phosphate + H2O <=> myo-Inositol + Orthophosphate (R01187, EC 3.1.3.25). Catalysed by myo-inositol-1(or 4)-monophosphatase: FHE72_09060.
* D-Glucose => D-Glucose 6-phosphate. ATP + D-Glucose <=> ADP + D-Glucose 6-phosphate (R00299, EC 2.7.1.2). Catalysed by glucokinase: FHE72_14920.

[Other genes on the map]
* FHE72_17760: sugar nucleotide-binding protein
